# Pinene, camphor and geraniol degradation - Hymenobacter tibetensis
KEGG pathway htb00907
Organism: Hymenobacter tibetensis (Prokaryotes > Bacteria > Bacteroidota > Hymenobacter)
Genes are placed on KEGG's reference pathway by orthology. The organism may not use every step.
Class: Metabolism > Metabolism of terpenoids and polyketides

Reactions:
3-Hydroxy-3-(4-methylpent-3-en-1-yl)glutaryl-CoA => 7-Methyl-3-oxo-6-octenoyl-CoA. 3-Hydroxy-3-(4-methylpent-3-en-1-yl)glutaryl-CoA <=> 7-Methyl-3-oxo-6-octenoyl-CoA + Acetate (R08090, EC 4.1.3.4). Catalysed by hydroxymethylglutaryl-CoA lyase: MTX78_10410.
7-Methyl-3-oxo-6-octenoyl-CoA => 5-Methylhex-4-enoyl-CoA. 7-Methyl-3-oxo-6-octenoyl-CoA + CoA <=> 5-Methylhex-4-enoyl-CoA + Acetyl-CoA (R08091, EC 2.3.1.16). Catalysed by acetyl-CoA acyltransferase: MTX78_02520.
5-Methyl-3-oxo-4-hexenoyl-CoA => 3-Methylcrotonyl-CoA. 5-Methyl-3-oxo-4-hexenoyl-CoA + CoA <=> 3-Methylcrotonyl-CoA + Acetyl-CoA (R08095, EC 2.3.1.16). Catalysed by acetyl-CoA acyltransferase: MTX78_02520.
